Selenocysteinyl-tRNA(Sec) biosynthesis in Mesobacillus persicus

Class: Aminoacyl-tRNA biosynthesis. Proteins placed by automatic annotation (unreviewed entries).

Sub-pathway: L-seryl-tRNA(Sec) from L-serine and tRNA(Sec)
Step 1 of 1: serine--tRNA ligase (EC 6.1.1.11). Genes: serS (SAMN05192533_13014, A0A1H8KQD7)
  tRNA(Ser) + L-serine + ATP = L-seryl-tRNA(Ser) + AMP + diphosphate + H(+) [RHEA:12292]
  tRNA(Sec) + L-serine + ATP = L-seryl-tRNA(Sec) + AMP + diphosphate + H(+) [RHEA:42580]

Sub-pathway: selenocysteinyl-tRNA(Sec) from L-seryl-tRNA(Sec) (bacterial route)
Step 1 of 1: L-seryl-tRNA(Sec) selenium transferase (EC 2.9.1.1). Genes: selA (SAMN05192533_101295, A0A1H7W885)
  L-seryl-tRNA(Sec) + selenophosphate + H(+) = L-selenocysteinyl-tRNA(Sec) + phosphate [RHEA:22728]
